Pathway: Selenocompound metabolism - Pontibacillus sp. HMF3514
KEGG pathway pof00450
Organism: Pontibacillus sp. HMF3514 (Prokaryotes > Bacteria > Bacilli > Pontibacillus)
Projected from a reference pathway through KEGG orthologs, so not all of it need apply to this organism.
Class: Metabolism > Metabolism of other amino acids

[Reactions]
* L-Selenocysteine => L-Alanine + Hydrogen selenide. L-Selenocysteine + Reduced acceptor <=> Hydrogen selenide + L-Alanine + Acceptor (R03599, EC 4.4.1.16). Catalysed by cysteine desulfurase / selenocysteine lyase: sufS (GS400_16040).
* Hydrogen selenide => Selenophosphoric acid. ATP + Hydrogen selenide + H2O <=> AMP + Selenophosphoric acid + Orthophosphate (R03595, EC 2.7.9.3). Catalysed by selenide, water dikinase: selD (GS400_09755).
* L-Seryl-tRNA(Sec) + Selenophosphoric acid => L-Selenocysteinyl-tRNA(Sec). L-Seryl-tRNA(Sec) + Selenophosphoric acid <=> L-Selenocysteinyl-tRNA(Sec) + Orthophosphate (R08219, EC 2.9.1.1). Catalysed by L-seryl-tRNA(Ser) seleniumtransferase: selA (GS400_09765).
* Selenate => Adenylyl selenate. ATP + Selenate <=> Diphosphate + Adenylyl selenate (R04929, EC 2.7.7.4). Catalysed by sulfate adenylyltransferase: sat (GS400_05995).
* L-Selenocystathionine => Selenohomocysteine. L-Selenocystathionine + H2O <=> Selenohomocysteine + Ammonia + Pyruvate (R04941, EC 4.4.1.13). Catalysed by cysteine-S-conjugate beta-lyase: GS400_15805.
* L-Selenomethionine => Methaneselenol. L-Selenomethionine + H2O <=> Methaneselenol + Ammonia + 2-Oxobutanoate (R04770, EC 4.4.1.11). Catalysed by methionine-gamma-lyase: megL (GS400_19090).
* L-Selenomethionine => Selenomethionyl-tRNA(Met). ATP + L-Selenomethionine + tRNA(Met) <=> AMP + Diphosphate + Selenomethionyl-tRNA(Met) (R04773, EC 6.1.1.10). Catalysed by methionyl-tRNA synthetase: metG (GS400_00305), GS400_16265.
* Selenite => Hydrogen selenide. Hydrogen selenide + 3 NADP+ + 3 H2O <=> Selenite + 3 NADPH + 5 H+ (R03596, EC 1.8.1.9). Catalysed by thioredoxin reductase (NADPH): trxB (GS400_16610), GS400_19110.
* Methylselenic acid => Methaneselenol. 2 NADPH + 2 H+ + Methylselenic acid <=> 2 NADP+ + 2 H2O + Methaneselenol (R09372, EC 1.8.1.9). Catalysed by thioredoxin reductase (NADPH): trxB, GS400_19110.
